Coenzyme A biosynthesis in Ruminiclostridium cellulolyticum H10

Class: Cofactor biosynthesis. Proteins placed by automatic annotation (unreviewed entries).

Sub-pathway: CoA from (R)-pantothenate
Step 5 of 5: dephospho-CoA kinase (EC 2.7.1.24). Genes: coaE (Ccel_2074, B8I3Y6)
  3'-dephospho-CoA + ATP = ADP + CoA + H(+) [RHEA:18245]
